Organism: Achromobacter pulmonis. Proteins placed by automatic annotation (unreviewed entries).

Other members. Genes: C1I89_12590 (A0A2N8KIQ8), LMG26788_00420 (A0A6S7CY92)

Pathway: pectin degradation (glycan metabolism) in Achromobacter pulmonis.
